Organism: Pseudonocardia broussonetiae. Proteins placed by automatic annotation (unreviewed entries).

Member: glycerol-3-phosphate dehydrogenase [NAD(P)(+)] (EC 1.1.1.94); glycerol-3-phosphate dehydrogenase (NAD(+)) (EC 1.1.1.8). Genes: gpsA (HOP40_15260, A0A6M6JJ29)
  sn-glycerol 3-phosphate + NAD(+) = dihydroxyacetone phosphate + NADH + H(+) [RHEA:11092]
  sn-glycerol 3-phosphate + NADP(+) = dihydroxyacetone phosphate + NADPH + H(+) [RHEA:11096]

Pathway: glycerophospholipid metabolism (membrane lipid metabolism) in Pseudonocardia broussonetiae.
